MapMan bin: Polyamine metabolism > putrescine biosynthesis > plastidial/nuclear pathway > arginine decarboxylase
Species: Magnolia biondii
Database: MapMan bin assignment (PLAZA 5.0)
Identifier: 8.1.1.1
Parent bin: Polyamine metabolism > putrescine biosynthesis > plastidial/nuclear pathway

Genes assigned to this bin (1):
- MBI05_g16275_MAGBIO
